Fatty acid activation in Desulfovibrio ferrireducens DSM 16995
Subsystem of EMBL GEMs Desulfovibrio ferrireducens DSM 16995, a genome-scale metabolic model of Desulfovibrio ferrireducens DSM 16995. It holds 3 reactions and 2 genes.
The model file names no subsystems; reactions are grouped by the subsystem or pathway that their identifiers have in BiGG, VMH, KEGG or MetaCyc, so a group may be only a fragment of its pathway.

- ATP + CoA + Hexadecanoate (n-C16:0) => AMP + Palmitoyl-CoA (n-C16:0CoA) + Diphosphate in the cytosol. Fatty acid  CoA ligase  hexadecanoate (EC 6.2.1.3), encoded by WP_092157701.1 or WP_092160280.1.
- ATP + CoA + Hexadecenoate (n-C16:1) => AMP + Hexadecenoyl-CoA (n-C16:1CoA) + Diphosphate in the cytosol. Fatty acid  CoA ligase  hexadecenoate, encoded by WP_092157701.1 or WP_092160280.1.
- ATP + CoA + Octadecenoate (n-C18:1) => AMP + Octadecenoyl-CoA (n-C18:1CoA) + Diphosphate in the cytosol. Fatty acid  CoA ligase  octadecenoate, encoded by WP_092157701.1 or WP_092160280.1.